Ribosome biogenesis in eukaryotes - Xanthomonas theicola
KEGG pathway xth03008
Organism: Xanthomonas theicola (Prokaryotes > Bacteria > other Gammaproteobacteria > Xanthomonas)
Projected from a reference pathway through KEGG orthologs, so not all of it need apply to this organism.
Only part of this genome's gene assignments is listed here.
Class: Genetic Information Processing > Translation

## Genes
rnc (G4Q83_08395): ribonuclease III [K03685; EC 3.1.26.3]
G4Q83_19755: serine protein kinase RIO [K07178; EC 2.7.11.1]
orn (G4Q83_07795): oligoribonuclease [K13288; EC 3.1.-.-]
